MapMan bin: Protein biosynthesis > translation initiation > mRNA loading > eIF4F mRNA unwinding complex > component eIF4E
Species: Daucus carota
Database: MapMan bin assignment (PLAZA 5.0)
Identifier: 17.4.2.3.1
Parent bin: Protein biosynthesis > translation initiation > mRNA loading > eIF4F mRNA unwinding complex

Genes assigned to this bin (1):
- DCAR_020901
